Organism: Brevibacterium iodinum ATCC 49514. Proteins placed by automatic annotation (unreviewed entries).

Sub-pathway: L-kynurenine from L-tryptophan
Step 1 of 2: tryptophan 2,3-dioxygenase (EC 1.13.11.11). Genes: kynA (BI49514_00286, A0A2H1HUE4)
  L-tryptophan + O2 = N-formyl-L-kynurenine [RHEA:24536]

Pathway: L-tryptophan degradation via kynurenine pathway (amino-acid degradation) in Brevibacterium iodinum ATCC 49514.
